GMP biosynthesis in Mahella australiensis 50-1 BON

Class: Purine metabolism. Proteins placed by automatic annotation (unreviewed entries).

Sub-pathway: GMP from XMP (L-Gln route)
Step 1 of 1: GMP synthase (glutamine-hydrolyzing) (EC 6.3.5.2). Genes: guaA (Mahau_1642, F3ZZJ7)
  XMP + L-glutamine + ATP + H2O = GMP + L-glutamate + AMP + diphosphate + 2 H(+) [RHEA:11680]
